SYT11: predicted functional interactions
Reactome functional interaction network. Organism: Homo sapiens.

- SYT11 has a predicted functional interaction (classifier score) with SYT12 (0.94), SYT13 (0.93), SYT2 (0.94), SYT5 (0.94), SYT8 (0.89), SYT9 (0.93).